Organism: Chroogloeocystis siderophila 5.2 s.c.1. Proteins placed by automatic annotation (unreviewed entries).

Sub-pathway: isopentenyl diphosphate from 1-deoxy-D-xylulose 5-phosphate
Step 1 of 6: 1-deoxy-D-xylulose-5-phosphate reductoisomerase (EC 1.1.1.267). Genes: dxr (NIES1031_21880, A0A1U7HCT2)
  2-C-methyl-D-erythritol 4-phosphate + NADP(+) = 1-deoxy-D-xylulose 5-phosphate + NADPH + H(+) [RHEA:13717]
Step 2 of 6: 2-C-methyl-D-erythritol 4-phosphate cytidylyltransferase (EC 2.7.7.60). Genes: ispD (NIES1031_13700, A0A1U7HPA1)
  2-C-methyl-D-erythritol 4-phosphate + CTP + H(+) = 4-CDP-2-C-methyl-D-erythritol + diphosphate [RHEA:13429]
Step 3 of 6: 4-(cytidine 5'-diphospho)-2-C-methyl-D-erythritol kinase (EC 2.7.1.148). Genes: ispE (NIES1031_09835, A0A1U7HU06)
  4-CDP-2-C-methyl-D-erythritol + ATP = 4-CDP-2-C-methyl-D-erythritol 2-phosphate + ADP + H(+) [RHEA:18437]
Step 4 of 6: 2-C-methyl-D-erythritol 2,4-cyclodiphosphate synthase (EC 4.6.1.12). Genes: ispF (NIES1031_17855, A0A1U7HJC3)
  4-CDP-2-C-methyl-D-erythritol 2-phosphate = 2-C-methyl-D-erythritol 2,4-cyclic diphosphate + CMP [RHEA:23864]
Step 5 of 6: (E)-4-hydroxy-3-methylbut-2-enyl-diphosphate synthase (ferredoxin) (EC 1.17.7.1). Genes: ispG (NIES1031_03795, A0A1U7HXM5)
  (2E)-4-hydroxy-3-methylbut-2-enyl diphosphate + 2 oxidized [2Fe-2S]-[ferredoxin] + H2O = 2-C-methyl-D-erythritol 2,4-cyclic diphosphate + 2 reduced [2Fe-2S]-[ferredoxin] + H(+) [RHEA:26119]
Step 6 of 6: 4-hydroxy-3-methylbut-2-enyl diphosphate reductase (EC 1.17.7.4). Genes: ispH (NIES1031_02235, A0A1U7HYN5)
  dimethylallyl diphosphate + 2 oxidized [2Fe-2S]-[ferredoxin] + H2O = (2E)-4-hydroxy-3-methylbut-2-enyl diphosphate + 2 reduced [2Fe-2S]-[ferredoxin] + 2 H(+) [RHEA:24825]
  isopentenyl diphosphate + 2 oxidized [2Fe-2S]-[ferredoxin] + H2O = (2E)-4-hydroxy-3-methylbut-2-enyl diphosphate + 2 reduced [2Fe-2S]-[ferredoxin] + 2 H(+) [RHEA:24488]

Pathway: isopentenyl diphosphate biosynthesis via DXP pathway (isoprenoid biosynthesis) in Chroogloeocystis siderophila 5.2 s.c.1.
